Menaquinone biosynthesis in Edwardsiella ictaluri 93-146

Genome GCF_000022885.2 (Gammaproteobacteria); 10 of 12 orthologous groups present.

- MenF, Isochorismate synthase (COG1169; EC 5.4.4.2): NT01EI_RS11505 (WP_015871927.1, 442 aa)
- MenD, 2-succinyl-5-enolpyruvyl-6-hydroxy-3-cyclohexene-1-carboxylate synthase (COG1165; EC 2.2.1.9): NT01EI_RS11500 (WP_015871926.1, 559 aa)
- MenH, 2-succinyl-6-hydroxy-2,4-cyclohexadiene-1-carboxylate synthase (COG0596; EC 4.2.99.20): NT01EI_RS01100 (WP_015869700.1, 429 aa), NT01EI_RS08220 (WP_015871196.1, 269 aa), NT01EI_RS11495 (WP_015871925.1, 257 aa), NT01EI_RS12640 (WP_015872152.1, 262 aa), NT01EI_RS16040 (WP_015872820.1, 258 aa)
- MenC, O-succinylbenzoate synthase (COG1441; EC 4.2.1.113): NT01EI_RS11485 (WP_015871923.1, 323 aa)
- MenE/FadK, O-succinylbenzoic acid-CoA ligase (COG0318; EC 6.2.1.26): NT01EI_RS07140 (WP_015870960.1, 559 aa), NT01EI_RS11480 (WP_035609301.1, 466 aa), NT01EI_RS12920 (WP_015872202.1, 517 aa), NT01EI_RS12930 (WP_015872204.1, 520 aa), NT01EI_RS14285 (WP_015872488.1, 719 aa)
- MenB, 1,4-dihydroxy-2-naphthoyl-CoA synthase (COG0447; EC 4.1.3.36): NT01EI_RS11490 (WP_015871924.1, 285 aa)
- FadM, 1,4-dihydroxy-2-naphthoyl-CoA hydrolase (COG0824; EC 3.1.2.28): NT01EI_RS12470 (WP_015872118.1, 134 aa)
- MenA, 1,4-dihydroxy-2-naphthoate polyprenyltransferase (COG1575; EC 2.5.1.74): NT01EI_RS16660 (WP_015872956.1, 305 aa)
- Add, 6-amino-6-deoxyfutalosine deaminase (COG1816; EC 3.5.4.40): NT01EI_RS08910 (WP_015871347.1, 799 aa), NT01EI_RS09085 (WP_015871388.1, 333 aa), NT01EI_RS14825 (WP_035609170.1, 372 aa)
- MtnN, Futalosine hydrolase (COG0775; EC 3.2.2.26): NT01EI_RS08015 (WP_015871145.1, 486 aa), NT01EI_RS13530 (WP_015872339.1, 232 aa)
Not found in this genome: MqnA (COG1427), MqnD (COG2107)
